Organism: Homo sapiens

Predicted complexes listed under this subunit:
- MAPKBP1, [this subunit] [hu.MAP3]
- WDR62, MAPKBP1, [this subunit] [hu.MAP3]
- ZBTB5, WDR62, MAPKBP1, FGD6, [this subunit] [hu.MAP3]

Subunit: MAPKAP1